lacto-series glycosphingolipid metabolic pathway
Mus musculus, Rat Genome Database Pathway Ontology annotations

Those metabolic reactions involved in the synthesis, utilization and/or degradation of lacto-series type of glycosphingolipids.

Identifier: PW:0001062
Parent terms: is a glycosphingolipid metabolic pathway
Evidence codes: IEA electronic annotation

Genes annotated directly: IEA from KEGG (24):
Fut2b, Fut4, B3galt2, B4galt4, B3galt1, B3gnt5, Fut2, St3gal6, St3gal3, B4galt3, Gcnt2, Ggta1, Abo, B3gnt4, St3gal4, B4galt1, B3gnt3, B3gnt2, B4gat1, Fut1, Fut7, B3galt5, B4galt2, Fut9
